# Vesicle trafficking > multi-pathway trafficking regulation > clathrin coated vesicle (CCV) machinery > CCV accessory factor activities > clathrin cargo adaptor (Epsin)

Organism: Oryza sativa Japonica Group
Source: MapMan bin assignment (MapMan store resource 541)

Genes assigned to this bin (3):
- LOC9268417 (clathrin interactor EPSIN 2)
- LOC4327195 (clathrin interactor EPSIN 1)
- LOC4336871 (clathrin interactor EPSIN 1)

Identifier: 22.5.1.8.6
Parent bin: Vesicle trafficking > multi-pathway trafficking regulation > clathrin coated vesicle (CCV) machinery > CCV accessory factor activities
